Pyridoxal 5'-phosphate salvage in Mycolicibacterium confluentis

Class: Cofactor metabolism. Proteins placed by automatic annotation (unreviewed entries).

Sub-pathway: pyridoxal 5'-phosphate from pyridoxine 5'-phosphate
Step 1 of 1: pyridoxal 5'-phosphate synthase (EC 1.4.3.5). Genes: pdxH (MCNF_04060, A0A7I7XRD6)
  pyridoxine 5'-phosphate + O2 = pyridoxal 5'-phosphate + H2O2 [RHEA:15149]
  pyridoxamine 5'-phosphate + O2 + H2O = pyridoxal 5'-phosphate + H2O2 + NH4(+) [RHEA:15817]
